Carubv10020960m.g targets
Capsella rubella, PlantRegMap

Method: promoter scan with the factor's binding motif, no further support

Genes with the motif in their promoter (1308):
Carubv10012147m.g, Carubv10010489m.g, Carubv10011828m.g, Carubv10018874m.g, Carubv10025043m.g, Carubv10007857m.g, Carubv10026195m.g, Carubv10026590m.g, Carubv10005188m.g, Carubv10010501m.g, Carubv10023505m.g, Carubv10000123m.g, Carubv10028253m.g, Carubv10013840m.g, Carubv10011147m.g, Carubv10003279m.g, Carubv10019861m.g, Carubv10022008m.g, Carubv10003409m.g, Carubv10020238m.g, Carubv10028547m.g, Carubv10008236m.g, Carubv10017532m.g, Carubv10015292m.g, Carubv10004026m.g,
Carubv10021606m.g, Carubv10015440m.g, Carubv10028274m.g, Carubv10023434m.g, Carubv10011471m.g, Carubv10009348m.g, Carubv10006967m.g, Carubv10015703m.g, Carubv10008981m.g, Carubv10002940m.g, Carubv10021307m.g, Carubv10024499m.g, Carubv10016357m.g, Carubv10004987m.g, Carubv10016430m.g, Carubv10000311m.g, Carubv10018259m.g, Carubv10009451m.g, Carubv10000122m.g, Carubv10002446m.g, Carubv10017008m.g, Carubv10009157m.g, Carubv10005035m.g, Carubv10018532m.g, Carubv10017070m.g,
Carubv10009803m.g, Carubv10020425m.g, Carubv10008144m.g, Carubv10025491m.g, Carubv10012015m.g, Carubv10003000m.g, Carubv10022174m.g, Carubv10027179m.g, Carubv10006443m.g, Carubv10010626m.g, Carubv10013899m.g, Carubv10005258m.g, Carubv10009699m.g, Carubv10016193m.g, Carubv10023695m.g, Carubv10028392m.g, Carubv10022155m.g, Carubv10006819m.g, Carubv10013521m.g, Carubv10018237m.g, Carubv10020539m.g, Carubv10022343m.g, Carubv10022029m.g, Carubv10003332m.g, Carubv10003115m.g,
Carubv10013190m.g, Carubv10022037m.g, Carubv10012149m.g, Carubv10022956m.g, Carubv10018692m.g, Carubv10012779m.g, Carubv10000556m.g, Carubv10012731m.g, Carubv10020469m.g, Carubv10002621m.g, Carubv10021608m.g, Carubv10020234m.g, Carubv10018094m.g, Carubv10015971m.g, Carubv10020408m.g, Carubv10013878m.g, Carubv10000713m.g, Carubv10023135m.g, Carubv10025218m.g, Carubv10003113m.g, Carubv10007416m.g, Carubv10028061m.g, Carubv10012133m.g, Carubv10009421m.g, Carubv10006030m.g,
Carubv10023691m.g, Carubv10001705m.g, Carubv10015120m.g, Carubv10010050m.g, Carubv10028503m.g, Carubv10017769m.g, Carubv10016663m.g, Carubv10011912m.g, Carubv10001155m.g, Carubv10013977m.g, Carubv10022571m.g, Carubv10002214m.g, Carubv10008663m.g, Carubv10006118m.g, Carubv10026297m.g, Carubv10000350m.g, Carubv10011179m.g, Carubv10010175m.g, Carubv10003606m.g, Carubv10015003m.g, Carubv10007296m.g, Carubv10009282m.g, Carubv10019016m.g, Carubv10013231m.g, Carubv10015504m.g,
Carubv10027533m.g, Carubv10010513m.g, Carubv10022273m.g, Carubv10025418m.g, Carubv10018988m.g, Carubv10020727m.g, Carubv10022427m.g, Carubv10017226m.g, Carubv10016655m.g, Carubv10000002m.g, Carubv10011268m.g, Carubv10027278m.g, Carubv10000294m.g, Carubv10010997m.g, Carubv10005333m.g, Carubv10014328m.g, Carubv10012302m.g, Carubv10023125m.g, Carubv10001993m.g, Carubv10025760m.g, Carubv10003270m.g, Carubv10017586m.g, Carubv10019647m.g, Carubv10015460m.g, Carubv10027011m.g,
Carubv10006816m.g, Carubv10022291m.g, Carubv10016148m.g, Carubv10015852m.g, Carubv10027312m.g, Carubv10013552m.g, Carubv10011599m.g, Carubv10027020m.g, Carubv10000748m.g, Carubv10001403m.g, Carubv10015878m.g, Carubv10015735m.g, Carubv10027742m.g, Carubv10015212m.g, Carubv10018513m.g, Carubv10028186m.g, Carubv10027072m.g, Carubv10011261m.g, Carubv10025945m.g, Carubv10013242m.g, Carubv10012874m.g, Carubv10016086m.g, Carubv10005744m.g, Carubv10023142m.g, Carubv10027136m.g,
Carubv10021726m.g, Carubv10012538m.g, Carubv10019465m.g, Carubv10021190m.g, Carubv10025886m.g, Carubv10003828m.g, Carubv10014490m.g, Carubv10003586m.g, Carubv10004643m.g, Carubv10014145m.g, Carubv10007422m.g, Carubv10009505m.g, Carubv10004682m.g, Carubv10007776m.g, Carubv10004260m.g, Carubv10007877m.g, Carubv10005483m.g, Carubv10018503m.g, Carubv10004613m.g, Carubv10022748m.g, Carubv10014384m.g, Carubv10002247m.g, Carubv10012234m.g, Carubv10007188m.g, Carubv10022345m.g,
Carubv10002429m.g, Carubv10021518m.g, Carubv10003301m.g, Carubv10018087m.g, Carubv10028504m.g, Carubv10018654m.g, Carubv10028310m.g, Carubv10025778m.g, Carubv10013786m.g, Carubv10010172m.g, Carubv10025324m.g, Carubv10027031m.g, Carubv10004023m.g, Carubv10001001m.g, Carubv10025966m.g, Carubv10007295m.g, Carubv10006302m.g, Carubv10012541m.g, Carubv10023796m.g, Carubv10026169m.g, Carubv10027385m.g, Carubv10028325m.g, Carubv10019011m.g, Carubv10028229m.g, Carubv10008773m.g,
Carubv10018443m.g, Carubv10014865m.g, Carubv10002985m.g, Carubv10028384m.g, Carubv10028307m.g, Carubv10021302m.g, Carubv10028485m.g, Carubv10016339m.g, Carubv10025384m.g, Carubv10016134m.g, Carubv10010974m.g, Carubv10003384m.g, Carubv10013264m.g, Carubv10006031m.g, Carubv10016310m.g, Carubv10006200m.g, Carubv10004360m.g, Carubv10023956m.g, Carubv10003489m.g, Carubv10026905m.g, Carubv10012500m.g, Carubv10019356m.g, Carubv10024352m.g, Carubv10026543m.g, Carubv10022142m.g,
Carubv10021169m.g, Carubv10006433m.g, Carubv10024787m.g, Carubv10011826m.g, Carubv10008803m.g, Carubv10003353m.g, Carubv10023134m.g, Carubv10012954m.g, Carubv10004581m.g, Carubv10023433m.g, Carubv10003537m.g, Carubv10004284m.g, Carubv10019185m.g, Carubv10027978m.g, Carubv10002466m.g, Carubv10028604m.g, Carubv10016634m.g, Carubv10025302m.g, Carubv10006304m.g, Carubv10021033m.g, Carubv10012210m.g, Carubv10011301m.g, Carubv10020135m.g, Carubv10018485m.g, Carubv10002722m.g,
Carubv10025490m.g, Carubv10003549m.g, Carubv10003307m.g, Carubv10011901m.g, Carubv10024780m.g, Carubv10023665m.g, Carubv10016387m.g, Carubv10022334m.g, Carubv10001214m.g, Carubv10008480m.g, Carubv10007000m.g, Carubv10018573m.g, Carubv10005791m.g, Carubv10006410m.g, Carubv10022536m.g, Carubv10011234m.g, Carubv10018355m.g, Carubv10014601m.g, Carubv10012472m.g, Carubv10021683m.g, Carubv10025393m.g, Carubv10001676m.g, Carubv10011890m.g, Carubv10016598m.g, Carubv10006902m.g,
Carubv10007676m.g, Carubv10001139m.g, Carubv10012512m.g, Carubv10018987m.g, Carubv10020374m.g, Carubv10018774m.g, Carubv10026635m.g, Carubv10019783m.g, Carubv10009584m.g, Carubv10011283m.g, Carubv10003914m.g, Carubv10020593m.g, Carubv10026785m.g, Carubv10020375m.g, Carubv10007434m.g, Carubv10015430m.g, Carubv10012796m.g, Carubv10001492m.g, Carubv10024861m.g, Carubv10014675m.g, Carubv10017549m.g, Carubv10023970m.g, Carubv10002898m.g, Carubv10016554m.g, Carubv10024683m.g,
Carubv10023398m.g, Carubv10007705m.g, Carubv10017616m.g, Carubv10020430m.g, Carubv10002681m.g, Carubv10021402m.g, Carubv10019567m.g, Carubv10006362m.g, Carubv10020576m.g, Carubv10014306m.g, Carubv10024769m.g, Carubv10008744m.g, Carubv10018195m.g, Carubv10024469m.g, Carubv10013114m.g, Carubv10021600m.g, Carubv10014380m.g, Carubv10002831m.g, Carubv10007573m.g, Carubv10021270m.g, Carubv10021215m.g, Carubv10025220m.g, Carubv10027599m.g, Carubv10013743m.g, Carubv10016466m.g,
Carubv10015770m.g, Carubv10006440m.g, Carubv10001425m.g, Carubv10009507m.g, Carubv10009754m.g, Carubv10002513m.g, Carubv10028285m.g, Carubv10026262m.g, Carubv10006748m.g, Carubv10008939m.g, Carubv10008274m.g, Carubv10016591m.g, Carubv10001893m.g, Carubv10021678m.g, Carubv10022764m.g, Carubv10024378m.g, Carubv10003704m.g, Carubv10024721m.g, Carubv10027627m.g, Carubv10028175m.g, Carubv10009900m.g, Carubv10008885m.g, Carubv10023888m.g, Carubv10018017m.g, Carubv10006961m.g,
Carubv10001657m.g, Carubv10014890m.g, Carubv10002802m.g, Carubv10002562m.g, Carubv10006448m.g, Carubv10004480m.g, Carubv10006959m.g, Carubv10007119m.g, Carubv10005519m.g, Carubv10008099m.g, Carubv10002816m.g, Carubv10027955m.g, Carubv10022488m.g, Carubv10018904m.g, Carubv10007938m.g, Carubv10022724m.g, Carubv10015044m.g, Carubv10024903m.g, Carubv10007449m.g, Carubv10009443m.g, Carubv10020174m.g, Carubv10027066m.g, Carubv10003710m.g, Carubv10015134m.g, Carubv10018686m.g,
Carubv10008673m.g, Carubv10020756m.g, Carubv10015332m.g, Carubv10011096m.g, Carubv10006566m.g, Carubv10014497m.g, Carubv10016707m.g, Carubv10026676m.g, Carubv10013361m.g, Carubv10003345m.g, Carubv10024569m.g, Carubv10003064m.g, Carubv10028252m.g, Carubv10027459m.g, Carubv10027557m.g, Carubv10027482m.g, Carubv10026002m.g, Carubv10011460m.g, Carubv10016396m.g, Carubv10004577m.g, Carubv10020443m.g, Carubv10006736m.g, Carubv10006790m.g, Carubv10016779m.g, Carubv10013613m.g,
Carubv10024604m.g, Carubv10006965m.g, Carubv10015957m.g, Carubv10006426m.g, Carubv10002029m.g, Carubv10026073m.g, Carubv10023462m.g, Carubv10005543m.g, Carubv10016825m.g, Carubv10004509m.g, Carubv10016805m.g, Carubv10010465m.g, Carubv10018619m.g, Carubv10028513m.g, Carubv10028341m.g, Carubv10004482m.g, Carubv10019589m.g, Carubv10019607m.g, Carubv10013258m.g, Carubv10020973m.g, Carubv10026970m.g, Carubv10026351m.g, Carubv10012726m.g, Carubv10024296m.g, Carubv10019227m.g,
Carubv10020846m.g, Carubv10003311m.g, Carubv10013272m.g, Carubv10003960m.g, Carubv10015592m.g, Carubv10005124m.g, Carubv10017408m.g, Carubv10021546m.g, Carubv10019075m.g, Carubv10000342m.g, Carubv10013570m.g, Carubv10014609m.g, Carubv10025994m.g, Carubv10012693m.g, Carubv10028132m.g, Carubv10027565m.g, Carubv10002551m.g, Carubv10019108m.g, Carubv10008195m.g, Carubv10007048m.g, Carubv10016238m.g, Carubv10006721m.g, Carubv10019968m.g, Carubv10006012m.g, Carubv10027126m.g,
Carubv10011180m.g, Carubv10012804m.g, Carubv10021798m.g, Carubv10022156m.g, Carubv10001167m.g, Carubv10003002m.g, Carubv10003351m.g, Carubv10007736m.g, Carubv10005242m.g, Carubv10019606m.g, Carubv10004191m.g, Carubv10012905m.g, Carubv10004296m.g, Carubv10019544m.g, Carubv10002913m.g, Carubv10003289m.g, Carubv10027965m.g, Carubv10018407m.g, Carubv10007876m.g, Carubv10012624m.g, Carubv10012119m.g, Carubv10001142m.g, Carubv10015991m.g, Carubv10022673m.g, Carubv10007486m.g,
Carubv10010619m.g, Carubv10007495m.g, Carubv10026601m.g, Carubv10027360m.g, Carubv10011152m.g, Carubv10009019m.g, Carubv10022224m.g, Carubv10004280m.g, Carubv10024125m.g, Carubv10012692m.g, Carubv10004151m.g, Carubv10026919m.g, Carubv10003153m.g, Carubv10015819m.g, Carubv10003030m.g, Carubv10022533m.g, Carubv10002589m.g, Carubv10000502m.g, Carubv10017216m.g, Carubv10022077m.g, Carubv10010657m.g, Carubv10016702m.g, Carubv10012457m.g, Carubv10003675m.g, Carubv10012595m.g,
Carubv10002312m.g, Carubv10016304m.g, Carubv10002775m.g, Carubv10026076m.g, Carubv10016429m.g, Carubv10025100m.g, Carubv10004464m.g, Carubv10018123m.g, Carubv10020009m.g, Carubv10014647m.g, Carubv10010353m.g, Carubv10014648m.g, Carubv10023206m.g, Carubv10001841m.g, Carubv10018457m.g, Carubv10013545m.g, Carubv10005074m.g, Carubv10005153m.g, Carubv10022210m.g, Carubv10002645m.g, Carubv10020608m.g, Carubv10002783m.g, Carubv10023511m.g, Carubv10022843m.g, Carubv10025499m.g,
Carubv10011079m.g, Carubv10027590m.g, Carubv10013823m.g, Carubv10001432m.g, Carubv10019869m.g, Carubv10006168m.g, Carubv10013163m.g, Carubv10011546m.g, Carubv10015039m.g, Carubv10012122m.g, Carubv10015604m.g, Carubv10000934m.g, Carubv10012603m.g, Carubv10028664m.g, Carubv10007854m.g, Carubv10015197m.g, Carubv10000693m.g, Carubv10016326m.g, Carubv10019163m.g, Carubv10007907m.g, Carubv10021733m.g, Carubv10009619m.g, Carubv10006751m.g, Carubv10003433m.g, Carubv10019063m.g,
Carubv10027461m.g, Carubv10001574m.g, Carubv10011865m.g, Carubv10028471m.g, Carubv10004405m.g, Carubv10008253m.g, Carubv10015688m.g, Carubv10018655m.g, Carubv10018751m.g, Carubv10026756m.g, Carubv10022991m.g, Carubv10003219m.g, Carubv10007727m.g, Carubv10003827m.g, Carubv10000501m.g, Carubv10023005m.g, Carubv10023925m.g, Carubv10027980m.g, Carubv10004794m.g, Carubv10006827m.g, Carubv10022384m.g, Carubv10019020m.g, Carubv10019452m.g, Carubv10001655m.g, Carubv10002084m.g,
Carubv10025263m.g, Carubv10017364m.g, Carubv10018892m.g, Carubv10025265m.g, Carubv10012733m.g, Carubv10007198m.g, Carubv10024131m.g, Carubv10015420m.g, Carubv10010854m.g, Carubv10019696m.g, Carubv10024531m.g, Carubv10005788m.g, Carubv10016750m.g, Carubv10007712m.g, Carubv10005559m.g, Carubv10016620m.g, Carubv10006133m.g, Carubv10019472m.g, Carubv10016819m.g, Carubv10026136m.g, Carubv10028699m.g, Carubv10012385m.g, Carubv10019419m.g, Carubv10007374m.g, Carubv10002598m.g,
Carubv10013628m.g, Carubv10026962m.g, Carubv10007706m.g, Carubv10001230m.g, Carubv10007028m.g, Carubv10010493m.g, Carubv10025435m.g, Carubv10010327m.g, Carubv10015187m.g, Carubv10024924m.g, Carubv10009346m.g, Carubv10018679m.g, Carubv10018315m.g, Carubv10026572m.g, Carubv10009522m.g, Carubv10016445m.g, Carubv10002441m.g, Carubv10016835m.g, Carubv10012365m.g, Carubv10010706m.g, Carubv10007586m.g, Carubv10026333m.g, Carubv10026661m.g, Carubv10019360m.g, Carubv10006174m.g,
Carubv10007173m.g, Carubv10016166m.g, Carubv10016346m.g, Carubv10006691m.g, Carubv10006698m.g, Carubv10015350m.g, Carubv10027829m.g, Carubv10007588m.g, Carubv10027820m.g, Carubv10019830m.g, Carubv10021466m.g, Carubv10011358m.g, Carubv10011563m.g, Carubv10015718m.g, Carubv10019102m.g, Carubv10002765m.g, Carubv10028430m.g, Carubv10004035m.g, Carubv10027417m.g, Carubv10005244m.g, Carubv10011733m.g, Carubv10001439m.g, Carubv10001116m.g, Carubv10015576m.g, Carubv10003259m.g,
Carubv10022499m.g, Carubv10012360m.g, Carubv10005697m.g, Carubv10027509m.g, Carubv10024545m.g, Carubv10001424m.g, Carubv10011082m.g, Carubv10012708m.g, Carubv10018030m.g, Carubv10025411m.g, Carubv10007280m.g, Carubv10019046m.g, Carubv10008264m.g, Carubv10009385m.g, Carubv10025462m.g, Carubv10013354m.g, Carubv10025703m.g, Carubv10002363m.g, Carubv10011504m.g, Carubv10027384m.g, Carubv10021386m.g, Carubv10023217m.g, Carubv10022856m.g, Carubv10023692m.g, Carubv10014420m.g,
Carubv10018344m.g, Carubv10018477m.g, Carubv10016042m.g, Carubv10001168m.g, Carubv10012707m.g, Carubv10015708m.g, Carubv10025981m.g, Carubv10019397m.g, Carubv10021297m.g, Carubv10010993m.g, Carubv10009124m.g, Carubv10027798m.g, Carubv10018702m.g, Carubv10014551m.g, Carubv10012592m.g, Carubv10027553m.g, Carubv10020750m.g, Carubv10028462m.g, Carubv10010685m.g, Carubv10025196m.g, Carubv10016093m.g, Carubv10012727m.g, Carubv10028638m.g, Carubv10013557m.g, Carubv10012716m.g,
Carubv10006399m.g, Carubv10019377m.g, Carubv10012355m.g, Carubv10026879m.g, Carubv10022047m.g, Carubv10007015m.g, Carubv10018956m.g, Carubv10001898m.g, Carubv10018849m.g, Carubv10026133m.g, Carubv10027055m.g, Carubv10008623m.g, Carubv10022371m.g, Carubv10004600m.g, Carubv10009740m.g, Carubv10010867m.g, Carubv10010998m.g, Carubv10024122m.g, Carubv10014378m.g, Carubv10014738m.g, Carubv10003003m.g, Carubv10014741m.g, Carubv10009767m.g, Carubv10006147m.g, Carubv10023130m.g,
Carubv10020932m.g, Carubv10022227m.g, Carubv10018916m.g, Carubv10012344m.g, Carubv10023406m.g, Carubv10024178m.g, Carubv10022666m.g, Carubv10015023m.g, Carubv10025381m.g, Carubv10012284m.g, Carubv10009890m.g, Carubv10020982m.g, Carubv10003650m.g, Carubv10018419m.g, Carubv10020877m.g, Carubv10020111m.g, Carubv10009013m.g, Carubv10000869m.g, Carubv10001004m.g, Carubv10007408m.g, Carubv10028280m.g, Carubv10027890m.g, Carubv10011550m.g, Carubv10013006m.g, Carubv10010871m.g,
Carubv10003321m.g, Carubv10007297m.g, Carubv10027726m.g, Carubv10024704m.g, Carubv10011519m.g, Carubv10009047m.g, Carubv10007334m.g, Carubv10016003m.g, Carubv10023565m.g, Carubv10014327m.g, Carubv10003628m.g, Carubv10025110m.g, Carubv10003912m.g, Carubv10022485m.g, Carubv10017716m.g, Carubv10015436m.g, Carubv10013203m.g, Carubv10025477m.g, Carubv10024486m.g, Carubv10025158m.g, Carubv10004898m.g, Carubv10028174m.g, Carubv10003073m.g, Carubv10020110m.g, Carubv10022440m.g,
Carubv10003614m.g, Carubv10010431m.g, Carubv10028597m.g, Carubv10019119m.g, Carubv10001476m.g, Carubv10019107m.g, Carubv10013931m.g, Carubv10005945m.g, Carubv10003667m.g, Carubv10022592m.g, Carubv10013778m.g, Carubv10005714m.g, Carubv10021365m.g, Carubv10025626m.g, Carubv10018151m.g, Carubv10017777m.g, Carubv10028073m.g, Carubv10012187m.g, Carubv10011694m.g, Carubv10020132m.g, Carubv10012285m.g, Carubv10021143m.g, Carubv10011955m.g, Carubv10003031m.g, Carubv10007082m.g,
Carubv10014756m.g, Carubv10010216m.g, Carubv10011397m.g, Carubv10003001m.g, Carubv10012073m.g, Carubv10007372m.g, Carubv10003791m.g, Carubv10005103m.g, Carubv10021622m.g, Carubv10010586m.g, Carubv10026928m.g, Carubv10012099m.g, Carubv10023780m.g, Carubv10027364m.g, Carubv10025113m.g, Carubv10007062m.g, Carubv10012491m.g, Carubv10012420m.g, Carubv10011631m.g, Carubv10002433m.g, Carubv10002020m.g, Carubv10002960m.g, Carubv10012989m.g, Carubv10016088m.g, Carubv10006350m.g,
Carubv10009259m.g, Carubv10022443m.g, Carubv10005143m.g, Carubv10024801m.g, Carubv10024988m.g, Carubv10007446m.g, Carubv10021730m.g, Carubv10025338m.g, Carubv10009753m.g, Carubv10013351m.g, Carubv10007362m.g, Carubv10007755m.g, Carubv10013718m.g, Carubv10019553m.g, Carubv10006830m.g, Carubv10010941m.g, Carubv10022537m.g, Carubv10027324m.g, Carubv10022530m.g, Carubv10026594m.g, Carubv10020726m.g, Carubv10027214m.g, Carubv10004017m.g, Carubv10015833m.g, Carubv10006687m.g,
Carubv10009793m.g, Carubv10014429m.g, Carubv10012865m.g, Carubv10005549m.g, Carubv10008998m.g, Carubv10015551m.g, Carubv10022295m.g, Carubv10017900m.g, Carubv10022088m.g, Carubv10013451m.g, Carubv10016276m.g, Carubv10015564m.g, Carubv10021945m.g, Carubv10021156m.g, Carubv10009215m.g, Carubv10021451m.g, Carubv10009960m.g, Carubv10021355m.g, Carubv10019368m.g, Carubv10001547m.g, Carubv10025669m.g, Carubv10022049m.g, Carubv10008535m.g, Carubv10027946m.g, Carubv10025701m.g,
Carubv10023093m.g, Carubv10006832m.g, Carubv10013499m.g, Carubv10015239m.g, Carubv10018993m.g, Carubv10014888m.g, Carubv10006019m.g, Carubv10011336m.g, Carubv10024473m.g, Carubv10008398m.g, Carubv10013687m.g, Carubv10008645m.g, Carubv10012913m.g, Carubv10020871m.g, Carubv10018393m.g, Carubv10005725m.g, Carubv10003078m.g, Carubv10010383m.g, Carubv10000233m.g, Carubv10019286m.g, Carubv10009053m.g, Carubv10003052m.g, Carubv10028674m.g, Carubv10012511m.g, Carubv10013323m.g,
Carubv10021851m.g, Carubv10013617m.g, Carubv10009313m.g, Carubv10007977m.g, Carubv10019093m.g, Carubv10022250m.g, Carubv10018558m.g, Carubv10026459m.g, Carubv10028303m.g, Carubv10016350m.g, Carubv10025227m.g, Carubv10012159m.g, Carubv10021680m.g, Carubv10004082m.g, Carubv10024627m.g, Carubv10022422m.g, Carubv10023513m.g, Carubv10024904m.g, Carubv10007678m.g, Carubv10003660m.g, Carubv10021519m.g, Carubv10006622m.g, Carubv10027492m.g, Carubv10018566m.g, Carubv10018820m.g,
Carubv10023230m.g, Carubv10011945m.g, Carubv10016214m.g, Carubv10013471m.g, Carubv10015378m.g, Carubv10011271m.g, Carubv10004025m.g, Carubv10002453m.g, Carubv10008742m.g, Carubv10026159m.g, Carubv10028075m.g, Carubv10018681m.g, Carubv10024746m.g, Carubv10020780m.g, Carubv10014257m.g, Carubv10016687m.g, Carubv10011913m.g, Carubv10006913m.g, Carubv10004329m.g, Carubv10004754m.g, Carubv10012383m.g, Carubv10000468m.g, Carubv10025379m.g, Carubv10019466m.g, Carubv10020477m.g,
Carubv10000168m.g, Carubv10001760m.g, Carubv10005552m.g, Carubv10007855m.g, Carubv10011454m.g, Carubv10022682m.g, Carubv10000401m.g, Carubv10023342m.g, Carubv10027174m.g, Carubv10018425m.g, Carubv10022810m.g, Carubv10018388m.g, Carubv10024067m.g, Carubv10000586m.g, Carubv10019139m.g, Carubv10014702m.g, Carubv10005564m.g, Carubv10008971m.g, Carubv10003441m.g, Carubv10013861m.g, Carubv10001278m.g, Carubv10016325m.g, Carubv10002763m.g, Carubv10024838m.g, Carubv10026312m.g,
Carubv10017448m.g, Carubv10018031m.g, Carubv10002414m.g, Carubv10025757m.g, Carubv10018320m.g, Carubv10015188m.g, Carubv10009736m.g, Carubv10002434m.g, Carubv10020155m.g, Carubv10015669m.g, Carubv10022242m.g, Carubv10015976m.g, Carubv10023837m.g, Carubv10016336m.g, Carubv10005672m.g, Carubv10027339m.g, Carubv10025880m.g, Carubv10027636m.g, Carubv10024530m.g, Carubv10015473m.g, Carubv10027866m.g, Carubv10000573m.g, Carubv10014656m.g, Carubv10010592m.g, Carubv10014523m.g,
Carubv10021950m.g, Carubv10004491m.g, Carubv10001731m.g, Carubv10020810m.g, Carubv10000215m.g, Carubv10022519m.g, Carubv10013760m.g, Carubv10007254m.g, Carubv10019902m.g, Carubv10024575m.g, Carubv10020604m.g, Carubv10015293m.g, Carubv10006801m.g, Carubv10000409m.g, Carubv10003280m.g, Carubv10008460m.g, Carubv10005125m.g, Carubv10020220m.g, Carubv10002918m.g, Carubv10015448m.g, Carubv10022993m.g, Carubv10018883m.g, Carubv10024603m.g, Carubv10002218m.g, Carubv10019372m.g,
Carubv10017976m.g, Carubv10017806m.g, Carubv10016558m.g, Carubv10028605m.g, Carubv10021520m.g, Carubv10024100m.g, Carubv10027001m.g, Carubv10008942m.g, Carubv10019191m.g, Carubv10009192m.g, Carubv10027772m.g, Carubv10016984m.g, Carubv10001823m.g, Carubv10006053m.g, Carubv10024536m.g, Carubv10007850m.g, Carubv10028441m.g, Carubv10003519m.g, Carubv10019405m.g, Carubv10007511m.g, Carubv10016141m.g, Carubv10015085m.g, Carubv10023129m.g, Carubv10023002m.g, Carubv10010944m.g,
Carubv10014039m.g, Carubv10005799m.g, Carubv10007592m.g, Carubv10007184m.g, Carubv10020185m.g, Carubv10015595m.g, Carubv10028616m.g, Carubv10028391m.g, Carubv10014670m.g, Carubv10002203m.g, Carubv10024678m.g, Carubv10007912m.g, Carubv10025834m.g, Carubv10013169m.g, Carubv10010970m.g, Carubv10003137m.g, Carubv10003392m.g, Carubv10020683m.g, Carubv10002887m.g, Carubv10023982m.g, Carubv10019187m.g, Carubv10015033m.g, Carubv10022681m.g, Carubv10009323m.g, Carubv10010989m.g,
Carubv10012715m.g, Carubv10008074m.g, Carubv10010662m.g, Carubv10027348m.g, Carubv10014115m.g, Carubv10025663m.g, Carubv10003257m.g, Carubv10028351m.g, Carubv10025190m.g, Carubv10008334m.g, Carubv10013333m.g, Carubv10021399m.g, Carubv10002331m.g, Carubv10025596m.g, Carubv10001330m.g, Carubv10026071m.g, Carubv10012179m.g, Carubv10000135m.g, Carubv10003592m.g, Carubv10019315m.g, Carubv10018288m.g, Carubv10002618m.g, Carubv10003133m.g, Carubv10028078m.g, Carubv10016415m.g,
Carubv10001931m.g, Carubv10000074m.g, Carubv10023400m.g, Carubv10000715m.g, Carubv10004361m.g, Carubv10000893m.g, Carubv10023566m.g, Carubv10021686m.g, Carubv10011676m.g, Carubv10000791m.g, Carubv10009283m.g, Carubv10010171m.g, Carubv10000269m.g, Carubv10023819m.g, Carubv10010937m.g, Carubv10012438m.g, Carubv10000237m.g, Carubv10026841m.g, Carubv10007561m.g, Carubv10019597m.g, Carubv10012516m.g, Carubv10021944m.g, Carubv10019459m.g, Carubv10007351m.g, Carubv10019215m.g,
Carubv10000480m.g, Carubv10003335m.g, Carubv10025969m.g, Carubv10022211m.g, Carubv10006690m.g, Carubv10008303m.g, Carubv10002557m.g, Carubv10012370m.g, Carubv10007266m.g, Carubv10024586m.g, Carubv10012397m.g, Carubv10005807m.g, Carubv10025143m.g, Carubv10025132m.g, Carubv10007381m.g, Carubv10002403m.g, Carubv10005610m.g, Carubv10006001m.g, Carubv10025920m.g, Carubv10009400m.g, Carubv10006455m.g, Carubv10028624m.g, Carubv10021438m.g, Carubv10010408m.g, Carubv10007241m.g,
Carubv10015403m.g, Carubv10019324m.g, Carubv10010413m.g, Carubv10010004m.g, Carubv10005553m.g, Carubv10012789m.g, Carubv10007476m.g, Carubv10028373m.g, Carubv10028227m.g, Carubv10011333m.g, Carubv10001794m.g, Carubv10005703m.g, Carubv10015098m.g, Carubv10015865m.g, Carubv10022936m.g, Carubv10002287m.g, Carubv10015822m.g, Carubv10010584m.g, Carubv10005812m.g, Carubv10007019m.g, Carubv10025979m.g, Carubv10012014m.g, Carubv10007743m.g, Carubv10002857m.g, Carubv10025632m.g,
Carubv10021782m.g, Carubv10026137m.g, Carubv10011898m.g, Carubv10005879m.g, Carubv10028628m.g, Carubv10006809m.g, Carubv10018839m.g, Carubv10020709m.g, Carubv10014065m.g, Carubv10010978m.g, Carubv10015676m.g, Carubv10006481m.g, Carubv10010284m.g, Carubv10010628m.g, Carubv10025885m.g, Carubv10013248m.g, Carubv10007443m.g, Carubv10017332m.g, Carubv10027536m.g, Carubv10002930m.g, Carubv10002941m.g, Carubv10015696m.g, Carubv10011579m.g, Carubv10024591m.g, Carubv10005633m.g,
Carubv10017683m.g, Carubv10026613m.g, Carubv10009816m.g, Carubv10028055m.g, Carubv10004156m.g, Carubv10016179m.g, Carubv10026913m.g, Carubv10006523m.g, Carubv10021354m.g, Carubv10003745m.g, Carubv10004146m.g, Carubv10028577m.g, Carubv10025136m.g, Carubv10028148m.g, Carubv10021367m.g, Carubv10024445m.g, Carubv10014682m.g, Carubv10022026m.g, Carubv10011834m.g, Carubv10028321m.g, Carubv10007872m.g, Carubv10005734m.g, Carubv10028543m.g, Carubv10010507m.g, Carubv10007225m.g,
Carubv10012351m.g, Carubv10003721m.g, Carubv10022480m.g, Carubv10020105m.g, Carubv10007838m.g, Carubv10022147m.g, Carubv10008553m.g, Carubv10027985m.g, Carubv10024470m.g, Carubv10024644m.g, Carubv10000070m.g, Carubv10015111m.g, Carubv10006342m.g, Carubv10017752m.g, Carubv10007183m.g, Carubv10011032m.g, Carubv10012497m.g, Carubv10003768m.g, Carubv10003047m.g, Carubv10007039m.g, Carubv10008682m.g, Carubv10022680m.g, Carubv10020378m.g, Carubv10021217m.g, Carubv10021480m.g,
Carubv10000754m.g, Carubv10022194m.g, Carubv10019690m.g, Carubv10012023m.g, Carubv10002160m.g, Carubv10015672m.g, Carubv10027652m.g, Carubv10003122m.g, Carubv10025029m.g, Carubv10012166m.g, Carubv10004479m.g, Carubv10017219m.g, Carubv10023832m.g, Carubv10006615m.g, Carubv10002867m.g, Carubv10013959m.g, Carubv10028050m.g, Carubv10002564m.g, Carubv10013152m.g, Carubv10010697m.g, Carubv10009430m.g, Carubv10018551m.g, Carubv10007176m.g, Carubv10025656m.g, Carubv10019477m.g,
Carubv10021735m.g, Carubv10010157m.g, Carubv10023233m.g, Carubv10003232m.g, Carubv10017945m.g, Carubv10011684m.g, Carubv10005546m.g, Carubv10010894m.g
